Organism: Lepeophtheirus salmonis. Proteins placed by automatic annotation (unreviewed entries).

Member: glycerol-3-phosphate dehydrogenase (NAD(+)) (EC 1.1.1.8). Genes: GPDA (C1BTR9), LSAA_7769 (A0A7R8CP96), LSAA_7600 (A0A7R8CPV3)
  sn-glycerol 3-phosphate + NAD(+) = dihydroxyacetone phosphate + NADH + H(+) [RHEA:11092]

Pathway: alpha-glycerophosphate cycle (phospholipid metabolism) in Lepeophtheirus salmonis.
